Sult1c2
Organism: Rattus norvegicus (translated from human by orthology)
Evidence: text mining, prediction, high-throughput screens or automatic expansion of pathway diagrams; not curated as such by hand
Identifier: A0A0G2JUM0

Text-mined or predicted regulation:
Transcription factors without a cited paper, each regulates transcription of Sult1c2: Egr1, Foxa1, Gata3, Hnf4a, Mitf, Tfap2c [PAZAR, DoRothEA confidence D]; Esr2 [ReMap, DoRothEA confidence D]